Polypeptide chain elongation in Arabidopsis lyrata subsp. lyrata

Class: Protein biosynthesis. Proteins placed by automatic annotation (unreviewed entries).

Other members. Genes: ARALYDRAFT_475077 (D7KU74), ARALYDRAFT_897011 (D7L774), ARALYDRAFT_483634 (D7LBU8)
